Organism: Musa acuminata
Source: MapMan bin assignment (PLAZA 5.0)

Genes assigned to this bin (1):
- Ma05_g17330

MapMan bin: Protein biosynthesis > translation elongation > eEF2 mRNA-translocation factor activity > regulatory eEF2 diphthamide-modification > diphthamide biosynthesis protein (DPH1)
Identifier: 17.5.2.2.1
Parent bin: Protein biosynthesis > translation elongation > eEF2 mRNA-translocation factor activity > regulatory eEF2 diphthamide-modification
